# Phytohormone action > salicylic acid > biosynthesis

Organism: Chenopodium quinoa
Source: MapMan bin assignment (MapMan store resource 546)

Phytohormone action > salicylic acid > biosynthesis > isochorismate synthase (2):
- aur62014518-ra
- aur62038016-ra

Identifier: 11.8.1
Parent bin: Phytohormone action > salicylic acid
Child terms with annotated genes: Phytohormone action > salicylic acid > biosynthesis > isochorismate synthase (2)
